Organism: Larkinella punicea. Proteins placed by automatic annotation (unreviewed entries).

Other members. Genes: fahA (DUE52_07070, A0A368JR14)

Pathway: L-phenylalanine degradation (amino-acid degradation) in Larkinella punicea.
